Glycerophospholipid metabolism in Pseudoroseomonas cervicalis ATCC 49957

Class: Membrane lipid metabolism. Proteins placed by automatic annotation (unreviewed entries).

Member: glycerol-3-phosphate dehydrogenase [NAD(P)(+)] (EC 1.1.1.94); glycerol-3-phosphate dehydrogenase (NAD(+)) (EC 1.1.1.8). Genes: gpsA2 (HMPREF0731_1809, D5RL48)
  sn-glycerol 3-phosphate + NAD(+) = dihydroxyacetone phosphate + NADH + H(+) [RHEA:11092]
  sn-glycerol 3-phosphate + NADP(+) = dihydroxyacetone phosphate + NADPH + H(+) [RHEA:11096]
Member: glycerol-3-phosphate dehydrogenase [NAD(P)(+)] (EC 1.1.1.94). Genes: gpsA (HMPREF0731_0891, D5RII1)
  sn-glycerol 3-phosphate + NADP(+) = dihydroxyacetone phosphate + NADPH + H(+) [RHEA:11096]
